cyanidin 3,7-diglucoside polyacylation biosynthesis

Organism: Linum usitatissimum
Source: FlaxCyc enzyme list, placed on PMN pathways by enzyme name (computationally predicted pathway/genome database)

Identifier: PWY-7464
Pathway class: Anthocyanin Biosynthesis
Linked pathways: cyanidin 3,7-di-O-β-D-glucoside -> cyanidin diglucoside biosynthesis (acyl-glucose dependent)
Expected taxonomic range: Magnoliopsida
Expected taxonomic range: Magnoliopsida
References: PMID 19554240, 7763601, 20971893, 22673029, 24179131

Summary (from the reference record of this pathway):
The occurrence of 7-polyacylated anthocyanins as the main pigments inducing blue color(s) in flowers has been reported from various plant families [PMID 19554240]. Many of them are delphinidin derivatives which have been found in the Campanulaceae family, for instance violdelphin (see violdelphin biosynthesis) [PMID 7763601]. The formation of this pigment, i.e. violdelphin is different from the anthocyanin 3,5-glucoside derivatives, for instance found in the Gentianaceae family (see gentiodelphin biosynthesis) where gentiodelphin fulfills the same function as violdelphin in conferring blue flower colors to this species. The formation of 7-polyacylated cyanidins (this pathway) has its beginning with cyanidin 3,7-di-O-β-D-glucoside which has been formed as a crucial compound before [PMID 20971893, 22673029] (see cyanidin diglucoside biosynthesis (acyl-glucose dependent)). The progression of the cyanidin 3,7-diglucoside polyacylation biosynthesis has been elucidated by enzymes isolated from sepals of Delphinium grandiflorum assayed with cyanidin 3,7-diglucoside derivative intermediates deduced from the delphinidin 3-rutinoside 7-diglucosides of the violdelphin biosynthesis. The noteworthiness of this pathway is the utilization of one acyl-glucose donor, i.e. 1-O-4-hydroxybenzoyl-β-D-glucose by both glucosyltransferases and acetyltransferases which further furnish the cyanidin 7-O-side chain. The donor provides both glucosyl- and p-hydroxybenzoyl groups and in doing so serves as a zwitter donor in the cyanidin 3,7-diglucoside polyacylation biosynthesis [PMID 24179131]. The two acylation steps in the pathway, i.e. the conversion of cyanidin 3,7-di-O-β-D-glucoside to cyanidin 3-O-glucoside-7-O-(6-O-(p-hydroxybenzoyl)-glucoside) and cyanidin 3-O-glucoside-7-O-(6-O-(4-O-(glucosyl)-oxybenzoyl)-glucoside) to cyanidin 3-O-glucoside-7-O-(6-O-(4-O-(6-O-(p-hydroxybenzoyl)-glucosyl)-oxybenzoyl)-glucoside) have been demonstrated in crude extracts from sepals of Delphinium grandiflorum. Although the cDNA (SCPL2) for the acyl-glucose dependent anthocyanin glucoside(s) acyltransferase was obtained the expression in an recombinant organism failed but its molecular function could be confirmed in vivo in white Delphinium varieties where the gene was absent [PMID 24179131]. Two cDNA's encoding for the acyl-glucose dependent anthocyanin 7-O-(6-O-(p-hydroxybenzoyl)-glucoside) glucosyltransferase catalyzing the conversion of cyanidin 3-O-glucoside-7-O-(6-O-(p-hydroxybenzoyl)-glucoside) to cyanidin 3-O-glucoside-7-O-(6-O-(4-O-(glucosyl)-oxybenzoyl)-glucoside) were also isolated, expressed in E. coli and biochemically identified. Both, glucosyltransferase and acyltransferase were localized to the vacuole which coincides with the localization of violdelphin [PMID 24179131] and the occurrence of other enzymes of the pathway [PMID 20971893, 22673029].

Reactions in order:
1. cyanidin 3,7-di-O-β-D-glucoside + 1-O-4-hydroxybenzoyl-β-D-glucose => cyanidin 3-O-glucoside-7-O-(6-O-(p-hydroxybenzoyl)-glucoside) + D-glucopyranose (EC 2.3.1.-; RXN-15372)
   enzyme: cyanidin 3,7-diglucoside acyltransferase, encoded by LUS10000511.G
2. cyanidin 3-O-glucoside-7-O-(6-O-(p-hydroxybenzoyl)-glucoside) + 1-O-4-hydroxybenzoyl-β-D-glucose => cyanidin 3-O-glucoside-7-O-(6-O-(4-O-(glucosyl)-oxybenzoyl)-glucoside) + 4-hydroxybenzoate + H+ (EC 2.4.1.-; RXN-15373)
   no enzyme is linked to this step in the database
3. cyanidin 3-O-glucoside-7-O-(6-O-(4-O-(glucosyl)-oxybenzoyl)-glucoside) + 1-O-4-hydroxybenzoyl-β-D-glucose => cyanidin 3-O-glucoside-7-O-(6-O-(4-O-(6-O-(p-hydroxybenzoyl)-glucosyl)-oxybenzoyl)-glucoside) + D-glucopyranose (EC 2.3.1.-; RXN-15374)
   enzyme: cyanidin 3-O-glucoside-7-O-(6-O-(4-O-(glucosyl)-oxybenzoyl)-glucoside) acyltransferase, encoded by LUS10000511.G

Genes (1): LUS10000511.G
